Organism: Pneumocystis wakefieldiae. Proteins placed by automatic annotation (unreviewed entries).

Sub-pathway: alpha-D-mannose 1-phosphate from D-fructose 6-phosphate
Step 1 of 2: mannose-6-phosphate isomerase (EC 5.3.1.8). Genes: MERGE_001628 (A0A899FYX0)
  D-mannose 6-phosphate = D-fructose 6-phosphate [RHEA:12356]
Step 2 of 2: phosphomannomutase (EC 5.4.2.8). Genes: MERGE_002586 (A0A899G9M5)
  alpha-D-mannose 1-phosphate = D-mannose 6-phosphate [RHEA:11140]

Sub-pathway: GDP-alpha-D-mannose from alpha-D-mannose 1-phosphate (GTP route)
Step 1 of 1: mannose-1-phosphate guanylyltransferase (EC 2.7.7.13). Genes: MERGE_000045 (A0A899GB13)
  alpha-D-mannose 1-phosphate + GTP + H(+) = GDP-alpha-D-mannose + diphosphate [RHEA:15229]

Pathway: GDP-alpha-D-mannose biosynthesis (nucleotide-sugar biosynthesis) in Pneumocystis wakefieldiae.
